AGORA2 Eggerthella lenta AB12n2: Thiamine metabolism
Organism: Eggerthella lenta AB12n2
9 reactions and 26 genes.

1. 4-amino-5-hydroxymethyl-2-methylpyrimidine synthetase (AHMMPS)
   5-amino-1-(5-phospho-D-ribosyl)imidazole + H2O → 4-Amino-5-hydroxymethyl-2-methylpyrimidine + glycolaldehyde + 0.5 O2 + phosphate  (cytosol)
   Genes: Eggerthella_lenta_AB12n2.CDS.1169 or Eggerthella_lenta_AB12n2.CDS.1169_CDS

2. hydroxymethylpyrimidine kinase (ATP) (HMPK1), EC 2.7.1.49
   4-Amino-5-hydroxymethyl-2-methylpyrimidine + ATP → 4-Amino-2-methyl-5-phosphomethylpyrimidine + ADP + H+  (cytosol)
   Genes: Eggerthella_lenta_AB12n2.CDS.1166 or Eggerthella_lenta_AB12n2.CDS.1166_CDS

3. phosphomethylpyrimidine kinase (PMPK), EC 2.7.4.7
   4-Amino-2-methyl-5-phosphomethylpyrimidine + ATP → 2-Methyl-4-amino-5-hydroxymethylpyrimidine diphosphate + ADP  (cytosol)
   Genes: Eggerthella_lenta_AB12n2.CDS.1166 or Eggerthella_lenta_AB12n2.CDS.1166_CDS

4. thiamine-phosphate diphosphorylase (TMPPP), EC 2.5.1.3
   2-Methyl-4-amino-5-hydroxymethylpyrimidine diphosphate + 4-Methyl-5-(2-phosphoethyl)-thiazole + H+ → Diphosphate + Thiamin monophosphate  (cytosol)
   Genes: Eggerthella_lenta_AB12n2.CDS.1167 or Eggerthella_lenta_AB12n2.CDS.1167_CDS

5. 4-amino-2-methyl-5-phosphomethylpyrimidine synthetase (AMPMS2)
   5-amino-1-(5-phospho-D-ribosyl)imidazole + H2O + NAD+ → 4-Amino-2-methyl-5-phosphomethylpyrimidine + 2 Formate + 3 H+ + NADH  (cytosol)

6. thiazole phosphate synthesis (THZPSN)
   ATP + L-cysteine + 1-deoxy-D-xylulose 5-phosphate + L-tyrosine → 4-Hydroxy-benzyl alcohol + 4-Methyl-5-(2-phosphoethyl)-thiazole + L-alanine + AMP + CO2 + H2O + H+ + Diphosphate  (cytosol)
   Genes: unknown gene and (Eggerthella_lenta_AB12n2.CDS.681_CDS or Eggerthella_lenta_AB12n2.CDS.681) and (Eggerthella_lenta_AB12n2.CDS.745 or Eggerthella_lenta_AB12n2.CDS.405 or Eggerthella_lenta_AB12n2.CDS.1818 or Eggerthella_lenta_AB12n2.CDS.405_CDS or Eggerthella_lenta_AB12n2.CDS.745_CDS or Eggerthella_lenta_AB12n2.CDS.2849_CDS or Eggerthella_lenta_AB12n2.CDS.2849 or Eggerthella_lenta_AB12n2.CDS.1818_CDS) and (Eggerthella_lenta_AB12n2.CDS.680 or Eggerthella_lenta_AB12n2.CDS.680_CDS) and unknown gene and (Eggerthella_lenta_AB12n2.CDS.682 or Eggerthella_lenta_AB12n2.CDS.682_CDS)

7. Thiamin Pyrophosphokinase (Ec 2.7.6.2) (TMDPK)
   ATP + Thiamin → AMP + H+ + Thiamine diphosphate  (cytosol)
   Genes: Eggerthella_lenta_AB12n2.CDS.1178 or Eggerthella_lenta_AB12n2.CDS.1178_CDS

8. thiaminase (TMN), EC 3.5.99.2
   H2O + Thiamin → 4-Amino-5-hydroxymethyl-2-methylpyrimidine + 4-Methyl-5-(2-hydroxyethyl)-thiazole + H+  (cytosol)
   Genes: Eggerthella_lenta_AB12n2.CDS.1268 or Eggerthella_lenta_AB12n2.CDS.1268_CDS

9. hydroxyethylthiazole kinase (HETZK), EC 2.7.1.50
   4-Methyl-5-(2-hydroxyethyl)-thiazole + ATP → 4-Methyl-5-(2-phosphoethyl)-thiazole + ADP + H+  (cytosol)
   Genes: Eggerthella_lenta_AB12n2.CDS.1168_CDS or Eggerthella_lenta_AB12n2.CDS.1168